Root angle formation: elongation and curvature response

Organism: Chara braunii
Source: Plant Reactome R-CBA-9916190; GO: gravitropism (GO:0009630)

Inferred computationally, by protein orthology, from the curated rice pathway; names of forms and residue numbers follow that pathway's proteins.

Parent pathway: Root gravitropism
Contains the pathways:
- Reactive oxygen species (ROS) homeostasis

Participating genes (sub-pathways included) (3): CBR_g17032, CBR_g29363, CBR_g49466
Oryza sativa Japonica Group genes: RBOHE, RBOHF